Pathway: Exopolysaccharide biosynthesis - Trueperella bernardiae
KEGG pathway tber00543
Organism: Trueperella bernardiae (Prokaryotes > Bacteria > Actinomycetota > Trueperella)
Projected from a reference pathway through KEGG orthologs, so not all of it need apply to this organism.
Only part of this genome's gene assignments is listed here.
Class: Metabolism > Glycan biosynthesis and metabolism

[Genes]
cysE (QPC17_06215): serine O-acetyltransferase [K00640; EC 2.3.1.30]
